Organism: Zea mays
Source: PlantRegMap (part 2 of 3)
Method: promoter scan with the factor's binding motif, no further support

Genes with the motif in their promoter, continued:
GRMZM5G842502, GRMZM5G862540, GRMZM2G026884, GRMZM2G499601, GRMZM2G165220, GRMZM2G021483, GRMZM2G148624, GRMZM2G448957, GRMZM2G161891, GRMZM5G828987, GRMZM5G843368, GRMZM2G390096, GRMZM2G107082, GRMZM2G054905, GRMZM2G157456, GRMZM2G178681, GRMZM2G109252, GRMZM5G834837, GRMZM2G021223, GRMZM2G050709, MIR171a, GRMZM5G844045, GRMZM2G090500, GRMZM2G172450, GRMZM2G157536,
GRMZM2G384439, GRMZM2G320689, AC217376.3_FG001, GRMZM2G023152, GRMZM2G122053, GRMZM5G878379, GRMZM2G140223, GRMZM2G067830, mbd123, GRMZM2G456023, GRMZM2G045660, GRMZM5G886363, GRMZM2G098988, GRMZM2G040605, GRMZM2G048561, GRMZM2G133454, GRMZM2G413337, GRMZM2G400718, GRMZM2G126190, GRMZM2G163059, GRMZM2G090010, GRMZM2G303993, sbp1, AC192177.3_FG008, GRMZM2G177273,
GRMZM2G430266, GRMZM2G160569, GRMZM2G463493, GRMZM2G160990, GRMZM2G403493, GRMZM2G054050, GRMZM2G119544, AC184130.4_FG012, GRMZM2G462750, GRMZM2G077068, GRMZM2G001973, GRMZM2G128953, GRMZM2G071101, GRMZM2G361064, GRMZM2G360339, GRMZM2G460336, GRMZM2G043095, GRMZM2G050734, GRMZM2G108219, sbp2, AC190560.2_FG002, AC233952.1_FG008, GRMZM2G165137, GRMZM2G101020, GRMZM2G380184,
GRMZM2G041310, GRMZM2G027049, GRMZM2G436864, GRMZM2G360615, GRMZM2G116626, GRMZM2G067630, GRMZM2G336908, GRMZM2G120717, GRMZM5G890636, GRMZM2G045720, GRMZM2G427451, GRMZM2G062752, GRMZM2G704212, GRMZM2G498171, GRMZM2G096909, GRMZM2G139878, GRMZM2G079470, GRMZM2G086269, GRMZM2G179473, GRMZM2G467069, GRMZM2G013115, GRMZM2G080885, GRMZM2G018366, GRMZM2G136525, AC217561.3_FG003,
GRMZM2G400533, GRMZM2G061287, GRMZM2G309368, GRMZM2G312501, GRMZM2G160840, GRMZM2G124576, GRMZM2G145655, GRMZM6G205247, GRMZM2G133029, GRMZM2G180558, GRMZM2G150688, GRMZM2G115855, GRMZM2G410150, GRMZM2G152028, GRMZM2G326250, GRMZM2G310283, GRMZM2G456570, GRMZM2G089149, GRMZM2G176131, GRMZM5G817403, GRMZM2G027302, GRMZM2G701883, GRMZM2G304132, MIR396e, AC233853.1_FG002,
GRMZM2G107463, GRMZM2G140867, GRMZM2G099317, GRMZM2G702621, GRMZM2G009021, GRMZM2G108677, GRMZM2G153150, GRMZM2G018030, GRMZM2G358898, GRMZM2G018148, GRMZM2G168651, GRMZM2G115340, GRMZM2G152955, GRMZM2G070259, AC212575.3_FG002, GRMZM2G358381, GRMZM2G009080, GRMZM2G130953, MIR396a, GRMZM2G354864, GRMZM2G179677, GRMZM2G317450, GRMZM2G172443, MIR169j, GRMZM2G702564,
GRMZM2G390236, AC212859.3_FG007, GRMZM2G081603, GRMZM2G120833, GRMZM2G135236, GRMZM2G110324, GRMZM5G898755, GRMZM2G093217, GRMZM2G024827, GRMZM2G150489, GRMZM2G143998, GRMZM2G388539, GRMZM2G173732, GRMZM2G055992, GRMZM2G432644, GRMZM5G890815, GRMZM2G023708, GRMZM2G089343, GRMZM2G001805, GRMZM5G801953, GRMZM2G026737, GRMZM5G833699, AC149818.2_FG006, GRMZM5G859061, GRMZM2G087662,
GRMZM2G129947, GRMZM2G103759, GRMZM2G004768, GRMZM2G009717, GRMZM5G866861, GRMZM2G007834, GRMZM5G847230, GRMZM2G319397, GRMZM2G129713, GRMZM5G815171, AC205110.4_FG001, AC212040.2_FG006, GRMZM2G089743, GRMZM2G115859, GRMZM5G803308, MIR390a, GRMZM2G098819, GRMZM2G080767, GRMZM2G015578, GRMZM2G037690, GRMZM2G058032, GRMZM2G313341, GRMZM2G088469, GRMZM2G033388, GRMZM2G316758,
GRMZM2G180027, GRMZM2G438652, GRMZM2G403590, GRMZM2G038833, GRMZM2G155699, GRMZM2G027183, GRMZM2G431344, GRMZM2G060045, GRMZM2G011269, GRMZM2G431156, GRMZM2G429807, GRMZM2G018770, GRMZM2G067342, GRMZM2G172523, GRMZM2G396632, GRMZM2G152140, GRMZM2G482935, GRMZM2G040743, GRMZM2G457929, GRMZM2G151521, GRMZM5G819052, GRMZM2G125032, GRMZM2G413887, GRMZM2G071433, GRMZM2G152056,
GRMZM2G337706, GRMZM2G135095, GRMZM2G402493, AC177900.4_FG001, GRMZM2G062069, GRMZM2G060253, GRMZM2G065908, AC190643.4_FG011, GRMZM2G088793, GRMZM2G019404, GRMZM2G068330, GRMZM2G366584, GRMZM5G875431, GRMZM2G020216, GRMZM2G354053, GRMZM2G171469, GRMZM5G867518, GRMZM2G431314, GRMZM2G018593, GRMZM2G018275, GRMZM2G079746, GRMZM2G148855, GRMZM2G094579, GRMZM5G845175, AC196018.3_FG003,
GRMZM2G108138, GRMZM2G071924, GRMZM2G417523, GRMZM2G004435, GRMZM2G449257, GRMZM2G165351, GRMZM2G057441, GRMZM2G049155, GRMZM2G043193, GRMZM2G006716, GRMZM2G371784, GRMZM2G151644, GRMZM2G127841, GRMZM2G420697, GRMZM2G078274, AC188023.3_FG005, GRMZM2G471876, GRMZM5G893444, GRMZM2G702554, GRMZM2G075018, GRMZM2G037128, GRMZM2G553314, GRMZM5G809265, GRMZM2G127490, GRMZM2G703718,
AC215874.3_FG003, GRMZM2G127329, GRMZM2G177001, GRMZM2G048140, GRMZM2G078648, GRMZM2G127739, GRMZM2G102550, GRMZM5G857303, GRMZM2G096370, AC216247.3_FG001, GRMZM2G096604, GRMZM2G307892, GRMZM2G311656, GRMZM2G111269, AC232238.2_FG004, GRMZM2G107839, GRMZM2G366953, GRMZM2G469323, GRMZM5G838902, GRMZM2G160791, GRMZM5G841268, GRMZM2G044273, GRMZM2G059083, GRMZM2G118437, GRMZM2G079013,
GRMZM2G075042, GRMZM2G475899, GRMZM2G089699, GRMZM2G313253, GRMZM2G090374, GRMZM2G054152, GRMZM2G004412, GRMZM2G010920, GRMZM2G353114, GRMZM2G411536, GRMZM2G128907, GRMZM2G066602, GRMZM2G013391, AC210173.4_FG005, GRMZM2G397261, GRMZM2G334142, GRMZM2G034833, GRMZM2G010362, GRMZM2G044137, GRMZM2G055795, GRMZM2G083716, GRMZM2G352248, GRMZM2G126900, GRMZM5G874896, GRMZM2G173759,
GRMZM2G115304, GRMZM2G418160, GRMZM2G051995, GRMZM5G832248, GRMZM2G047616, GRMZM2G702517, GRMZM2G399073, GRMZM2G153527, GRMZM5G827398, GRMZM5G803949, GRMZM5G821791, GRMZM2G424783, GRMZM2G040924, MIR394a, GRMZM2G167829, GRMZM2G400452, GRMZM2G169405, GRMZM2G371316, GRMZM2G133555, GRMZM2G025074, GRMZM2G130586, GRMZM2G447976, GRMZM2G351074, GRMZM2G100568, GRMZM2G025718,
GRMZM2G469002, GRMZM2G090715, GRMZM2G066599, GRMZM2G168301, GRMZM2G139811, GRMZM2G109348, GRMZM2G160151, GRMZM2G092311, GRMZM2G324991, GRMZM2G028369, GRMZM2G351505, GRMZM2G002656, GRMZM2G423930, GRMZM2G081529, GRMZM2G150474, GRMZM2G092747, GRMZM2G700407, GRMZM2G101290, GRMZM2G453424, GRMZM2G701752, GRMZM2G029785, GRMZM2G108527, GRMZM2G056569, GRMZM2G075956, GRMZM2G041350,
GRMZM2G036349, GRMZM2G113549, GRMZM2G018280, MIR396b, GRMZM2G509876, GRMZM2G365197, pht10, GRMZM2G135165, GRMZM2G093186, AC211253.3_FG002, GRMZM2G011101, GRMZM2G320325, GRMZM2G465182, GRMZM2G050982, GRMZM2G105005, GRMZM2G122306, GRMZM2G126552, GRMZM2G112942, GRMZM5G872578, GRMZM2G046601, GRMZM2G132595, GRMZM2G147667, GRMZM2G026910, GRMZM2G178447, GRMZM2G424241,
GRMZM2G152306, GRMZM2G126106, GRMZM2G105791, AC215240.3_FG003, GRMZM2G157772, GRMZM2G159899, GRMZM2G432560, GRMZM2G040033, GRMZM2G704320, GRMZM2G464575, GRMZM2G161832, GRMZM2G424727, GRMZM5G834260, GRMZM2G037379, GRMZM2G115480, GRMZM2G167892, GRMZM2G134951, GRMZM2G363004, GRMZM2G171707, GRMZM2G012928, GRMZM2G116629, AC209664.3_FG002, GRMZM2G013283, GRMZM2G702974, GRMZM2G012508,
GRMZM2G155312, GRMZM2G054946, GRMZM2G015285, GRMZM2G126199, GRMZM2G140970, GRMZM2G549254, GRMZM2G109818, GRMZM2G063949, AC208212.3_FG001, GRMZM5G849132, GRMZM2G103227, GRMZM2G440459, GRMZM2G011079, GRMZM2G034639, GRMZM2G378452, GRMZM2G320941, GRMZM2G339909, GRMZM2G700048, GRMZM2G385818, GRMZM5G832229, GRMZM2G084473, GRMZM2G146374, GRMZM2G061277, GRMZM2G065290, GRMZM2G308570,
GRMZM2G441670, GRMZM2G125943, GRMZM5G809587, GRMZM2G098078, GRMZM2G135374, GRMZM2G091845, GRMZM2G160325, GRMZM2G080270, GRMZM2G084899, GRMZM2G033785, AC204591.3_FG002, GRMZM2G110166, GRMZM2G700842, GRMZM2G095538, GRMZM2G446652, GRMZM2G005278, GRMZM2G123234, GRMZM2G059449, GRMZM2G067303, AC196974.3_FG008, GRMZM2G159896, GRMZM2G313649, GRMZM2G051138, GRMZM2G169690, GRMZM2G016668,
GRMZM2G039934, MIR164f, GRMZM2G051135, GRMZM2G099740, GRMZM2G431714, GRMZM2G138949, GRMZM2G110929, AC148152.3_FG005, GRMZM2G403149, GRMZM2G359127, GRMZM2G703866, GRMZM2G072417, sbp25, GRMZM2G375675, GRMZM2G157177, GRMZM2G129304, GRMZM2G166566, GRMZM2G007283, GRMZM2G081406, GRMZM5G856012, GRMZM2G353483, GRMZM2G152451, GRMZM2G166507, GRMZM2G158616, GRMZM5G874955,
GRMZM2G101264, GRMZM2G343588, GRMZM2G391795, GRMZM2G007907, GRMZM2G398055, GRMZM2G462261, AC193440.3_FG009, GRMZM2G174819, GRMZM2G339523, GRMZM2G170326, GRMZM2G095489, GRMZM2G000035, GRMZM2G533389, GRMZM2G396076, GRMZM2G175284, GRMZM2G579957, GRMZM2G019806, GRMZM2G151934, GRMZM2G136710, GRMZM2G148485, GRMZM2G036186, GRMZM2G066321, GRMZM2G324285, GRMZM2G107838, GRMZM2G106790,
GRMZM2G104353, GRMZM2G013581, GRMZM2G008623, GRMZM2G026715, GRMZM2G316925, GRMZM2G180720, GRMZM2G436950, GRMZM2G398407, GRMZM2G158758, GRMZM2G335407, GRMZM2G165013, GRMZM5G856084, AC214771.3_FG003, GRMZM2G133895, GRMZM2G137816, GRMZM2G406119, GRMZM2G400156, GRMZM2G429322, GRMZM2G003821, GRMZM2G034065, GRMZM2G009626, GRMZM2G170595, GRMZM2G451112, GRMZM2G068316, GRMZM2G141071,
GRMZM2G409086, GRMZM2G037472, GRMZM2G145473, GRMZM2G152175, GRMZM2G453301, GRMZM2G001200, GRMZM2G312693, GRMZM2G325008, AC203847.3_FG009, GRMZM2G015368, GRMZM2G110258, GRMZM2G174739, GRMZM2G115260, GRMZM2G177263, GRMZM2G703843, GRMZM2G413943, GRMZM2G085939, GRMZM2G086768, GRMZM2G143403, GRMZM2G018472, GRMZM2G115388, GRMZM5G876450, GRMZM2G009919, GRMZM2G073628, GRMZM2G014022,
GRMZM2G151519, GRMZM2G161643, GRMZM2G316073, GRMZM2G701764, GRMZM2G048703, GRMZM2G027995, GRMZM2G008047, GRMZM2G129843, GRMZM2G429928, GRMZM2G124883, GRMZM5G859440, AC203900.3_FG006, GRMZM2G090566, GRMZM2G309655, GRMZM2G400189, GRMZM2G151893, AC191283.3_FG004, GRMZM2G166694, GRMZM2G167766, GRMZM2G117707, GRMZM2G419473, AC195207.2_FG002, GRMZM2G037286, GRMZM2G052423, AC209381.3_FG002,
GRMZM2G088849, GRMZM2G024530, GRMZM2G007713, GRMZM2G464709, GRMZM2G046392, GRMZM5G812228, GRMZM2G488346, GRMZM2G035688, GRMZM2G399325, GRMZM2G026962, GRMZM2G076204, GRMZM2G018020, GRMZM2G115707, AC226225.1_FG008, GRMZM2G131525, GRMZM2G077150, AC209835.4_FG004, GRMZM2G100229, GRMZM2G166759, GRMZM2G006130, GRMZM2G052581, GRMZM5G820735, GRMZM2G472060, GRMZM2G073351, GRMZM6G194106,
GRMZM2G170253, GRMZM5G847102, GRMZM2G098335, GRMZM2G104542, GRMZM2G179662, GRMZM5G879280, GRMZM2G112548, GRMZM2G143854, GRMZM2G139689, GRMZM2G461537, GRMZM2G014988, GRMZM2G417219, GRMZM2G095562, GRMZM5G886547, GRMZM2G136364, GRMZM2G557357, GRMZM2G333582, GRMZM5G803419, GRMZM2G131912, AC210596.3_FG004, GRMZM5G829955, GRMZM2G147900, GRMZM2G052467, GRMZM2G436703, GRMZM2G374801,
GRMZM5G808596, GRMZM2G013986, GRMZM2G457699, GRMZM5G814159, GRMZM2G078995, GRMZM2G052123, GRMZM5G825193, GRMZM2G156044, AC217376.3_FG004, GRMZM2G003307, GRMZM2G102421, GRMZM2G103825, GRMZM2G073054, GRMZM2G077546, GRMZM2G704242, GRMZM2G101693, AC196489.3_FG002, GRMZM2G093776, GRMZM2G139846, GRMZM2G410428, GRMZM2G163277, GRMZM2G034383, GRMZM2G161097, GRMZM2G396565, GRMZM2G012901,
GRMZM2G148586, GRMZM2G008250, GRMZM2G333659, GRMZM2G173965, GRMZM2G095782, GRMZM2G138589, GRMZM2G313380, GRMZM2G704100, GRMZM2G339540, GRMZM2G089400, GRMZM2G014723, GRMZM2G056870, GRMZM2G032564, GRMZM2G075459, GRMZM2G045668, GRMZM5G842236, GRMZM2G032763, GRMZM2G428515, GRMZM2G058703, GRMZM2G151444, GRMZM2G097207, GRMZM2G075594, AC214613.3_FG003, GRMZM2G702599, GRMZM5G816891,
GRMZM2G416484, GRMZM2G059496, GRMZM2G009940, GRMZM2G131667, GRMZM2G418689, GRMZM2G703561, GRMZM2G356321, GRMZM5G830776, GRMZM5G833578, GRMZM2G376918, GRMZM5G871131, GRMZM2G174585, GRMZM2G040389, GRMZM2G031660, GRMZM2G060000, GRMZM2G701981, GRMZM2G360429, GRMZM2G505732, GRMZM2G146130, GRMZM2G173358, GRMZM2G169642, MIR167g, GRMZM2G142315, GRMZM2G039906, GRMZM2G028413,
GRMZM2G019866, GRMZM2G329229, FEA4, GRMZM2G393742, GRMZM2G378054, AC159612.1_FG007, GRMZM2G328197, GRMZM2G135978, GRMZM2G145280, GRMZM2G155253, GRMZM2G337749, GRMZM2G012636, GRMZM2G318882, AC208436.3_FG007, GRMZM2G104494, GRMZM2G023591, AC233871.1_FG003, GRMZM2G701918, GRMZM2G039586, GRMZM2G137352, GRMZM2G458751, GRMZM2G137502, GRMZM2G117430, GRMZM2G159295, GRMZM2G159119,
GRMZM2G382104, GRMZM2G700430, GRMZM2G702462, GRMZM2G117436, GRMZM2G179248, GRMZM2G171616, GRMZM2G173734, GRMZM2G363971, GRMZM5G852608, GRMZM2G036966, GRMZM2G333183, GRMZM2G035276, GRMZM2G702386, GRMZM2G530263, GRMZM2G700275, GRMZM2G010000, GRMZM2G178693, GRMZM2G068778, AC226235.2_FG003, GRMZM5G836222, GRMZM2G017319, GRMZM2G478599, GRMZM2G099186, GRMZM2G105587, GRMZM2G097404,
GRMZM2G146463, GRMZM2G175661, GRMZM2G352798, AC203090.3_FG005, GRMZM2G095115, GRMZM2G060870, GRMZM2G007633, GRMZM2G058089, GRMZM2G046916, GRMZM2G059167, GRMZM2G020552, GRMZM2G022088, GRMZM2G702602, GRMZM2G045404, GRMZM2G133716, GRMZM2G054900, GRMZM2G442265, MIR169b, GRMZM2G083759, AC191050.3_FG003, GRMZM2G588728, GRMZM2G123308, GRMZM2G011631, GRMZM2G165709, GRMZM2G063647,
GRMZM2G176282, GRMZM2G147596, GRMZM2G050412, GRMZM2G464846, GRMZM2G327234, GRMZM2G134998, GRMZM2G068707, GRMZM2G428933, GRMZM2G057529, GRMZM2G015534, GRMZM2G123119, GRMZM2G110908, GRMZM2G308369, GRMZM2G701068, GRMZM2G129018, GRMZM2G162917, AC184116.3_FG001, GRMZM2G369469, GRMZM2G131988, GRMZM2G020898, GRMZM2G063162, GRMZM2G170766, GRMZM2G089409, GRMZM2G176537, GRMZM2G157820,
AC202129.3_FG001, GRMZM2G060296, AC196170.2_FG003, GRMZM5G892080, GRMZM2G127340, GRMZM2G086952, GRMZM2G040905, GRMZM5G805609, GRMZM2G318459, GRMZM6G029838, GRMZM2G096548, GRMZM2G168214, GRMZM2G004582, GRMZM5G873870, GRMZM2G452996, GRMZM2G142168, GRMZM2G080252, AC186189.3_FG005, GRMZM2G406014, GRMZM2G159353, GRMZM2G174479, GRMZM2G117030, AC199439.4_FG005, GRMZM2G144059, GRMZM2G330650,
GRMZM2G091595, GRMZM2G070068, AC234183.1_FG002, GRMZM5G886883, GRMZM2G012537, GRMZM5G817395, GRMZM2G152862, GRMZM2G323504, GRMZM2G420004, AC212394.4_FG006, AC187903.3_FG004, GRMZM2G474579, GRMZM2G066815, GRMZM5G812265, GRMZM2G116434, GRMZM2G017629, GRMZM2G435445, GRMZM2G026943, GRMZM2G127379, GRMZM5G888196, GRMZM2G026117, GRMZM2G033480, GRMZM2G401874, GRMZM5G895663, GRMZM2G477847,
AC187283.3_FG005, GRMZM2G097856, GRMZM2G122277, GRMZM2G029930, GRMZM2G057557, AC215638.3_FG007, GRMZM2G412423, GRMZM2G328133, GRMZM2G018760, GRMZM2G114190, GRMZM2G086464, GRMZM2G035807, GRMZM2G180071, GRMZM2G021110, GRMZM2G142802, GRMZM2G455422, GRMZM2G126745, GRMZM5G816386, GRMZM2G108767, GRMZM2G123537, GRMZM2G472651, GRMZM2G030673, GRMZM2G181291, AC185252.4_FG002, GRMZM2G086163,
GRMZM2G066440, GRMZM5G849275, GRMZM2G077222, GRMZM2G105631, GRMZM2G010929, GRMZM2G384706, GRMZM2G052129, GRMZM2G123973, GRMZM2G110119, GRMZM2G560863, AC188583.4_FG003, GRMZM2G104024, GRMZM2G060947, GRMZM2G000700, GRMZM2G479330, GRMZM2G152808, GRMZM2G701781, GRMZM2G044576, GRMZM5G867767, AC197705.4_FG006, GRMZM2G316775, GRMZM2G053047, GRMZM2G056014, GRMZM5G823733, AC213521.3_FG005,
GRMZM2G501775, GRMZM2G474685, GRMZM2G701669, GRMZM2G069082, GRMZM2G102242, GRMZM2G113480, GRMZM2G301848, GRMZM2G111436, GRMZM2G025685, GRMZM2G701310, GRMZM2G121942, MIR168b, GRMZM2G318527, GRMZM2G072573, GRMZM2G703445, GRMZM2G033822, GRMZM2G007590, GRMZM2G057459, GRMZM2G026556, GRMZM2G169694, GRMZM2G035839, GRMZM2G109121, GRMZM2G145583, GRMZM5G884544, GRMZM2G382273,
GRMZM2G358491, GRMZM2G060544, AC214753.2_FG002, GRMZM2G137894, GRMZM2G423456, GRMZM2G404380, GRMZM2G005040, GRMZM2G573695, GRMZM5G850888, GRMZM2G391741, GRMZM2G024180, GRMZM2G360835, GRMZM2G159431, GRMZM2G125387, GRMZM2G000536, GRMZM5G823696, GRMZM2G503308, GRMZM2G363169, GRMZM2G006631, GRMZM5G872118, AC209438.4_FG002, GRMZM2G076104, GRMZM2G071475, GRMZM2G388051, GRMZM2G488465,
GRMZM2G333833, GRMZM5G871436, GRMZM2G056772, GRMZM2G149905, GRMZM2G037694, GRMZM2G066650, GRMZM2G405708, GRMZM5G871000, GRMZM2G320167, GRMZM2G159811, GRMZM2G329776, MIR156f, GRMZM2G300424, GRMZM2G177610, AC214046.4_FG005, AF546187.1_FG012, GRMZM2G075958, GRMZM2G037926, AC187090.3_FG003, GRMZM2G057067, GRMZM2G135990, GRMZM2G467528, GRMZM2G026024, GRMZM2G054821, GRMZM2G029219,
GRMZM2G460869, sbp27, GRMZM2G142913, GRMZM2G456835, GRMZM2G416684, GRMZM2G135228, GRMZM2G501086, GRMZM2G032547, GRMZM2G439457, AC194670.2_FG001, AC196009.2_FG008, GRMZM2G061684, GRMZM2G123037, GRMZM2G567739, WHY1, GRMZM5G814771, GRMZM2G164419, GRMZM2G522737, GRMZM2G173770, GRMZM2G043569, GRMZM2G368663, GRMZM2G065953, GRMZM2G349570, GRMZM2G050933, GRMZM5G809445,
GRMZM2G163095, GRMZM2G443715, GRMZM2G412441, GRMZM2G136353, GRMZM2G105901, GRMZM2G111510, GRMZM2G143205, GRMZM2G057768, GRMZM2G342807, GRMZM2G144618, GRMZM2G052750, GRMZM2G325589, GRMZM2G701834, GRMZM2G018212, GRMZM2G068690, GRMZM5G832409, GRMZM2G180967, GRMZM2G013042, GRMZM2G077124, GRMZM2G460571, GRMZM2G106092, GRMZM2G062724, GRMZM2G097820, GRMZM2G160198, GRMZM5G821437,
GRMZM2G152127, GRMZM5G836250, GRMZM2G001342, GRMZM5G826526, GRMZM2G164527, GRMZM2G138392, GRMZM2G449274, GRMZM2G003937, GRMZM2G034927, GRMZM2G703658, GRMZM2G078458, GRMZM2G125934, GRMZM2G160430, GRMZM2G333029, GRMZM2G169911, GRMZM2G000640, GRMZM5G818812, GRMZM2G152025, GRMZM2G076437, GRMZM5G871827, GRMZM5G858454, GRMZM2G177491, GRMZM2G035890, GRMZM2G368909, GRMZM2G043394,
GRMZM2G329740, GRMZM2G423959, GRMZM2G178886, GRMZM5G877316, GRMZM2G086805, GRMZM2G086761, GRMZM2G344333, GRMZM2G043115, GRMZM2G123257, GRMZM2G061202, GRMZM2G101646, GRMZM2G031846, GRMZM2G703006, GRMZM2G162278, GRMZM2G079263, GRMZM2G036286, GRMZM2G153368, GRMZM2G145069, GRMZM2G063503, GRMZM2G032551, GRMZM5G828487, GRMZM2G155387, GRMZM2G162535, GRMZM2G125095, GRMZM2G443939,
GRMZM2G476685, GRMZM2G016176, GRMZM5G894313, GRMZM2G145500, GRMZM2G481529, GRMZM2G013060, GRMZM5G855860, GRMZM2G010960, GRMZM2G073814, GRMZM2G098793, GRMZM2G056598, GRMZM2G072041, GRMZM2G089106, GRMZM2G166281, GRMZM2G013152, GRMZM2G702498, GRMZM2G009655, GRMZM5G831474, GRMZM2G073275, GRMZM2G092268, GRMZM2G090568, GRMZM2G136283, AC195980.2_FG004, GRMZM5G808366, GRMZM2G023655,
GRMZM5G896901, GRMZM2G383790, GRMZM2G111912, GRMZM2G400938, GRMZM2G078500, GRMZM2G110063, sfp5, GRMZM2G144818, GRMZM2G031394, GRMZM2G076683, GRMZM2G133958, GRMZM2G154687, GRMZM2G111521, GRMZM2G123328, GRMZM2G056120, GRMZM5G891739, GRMZM2G473367, GRMZM2G064715, GRMZM5G899506, GRMZM5G854571, GRMZM2G104133, GRMZM2G074634, GRMZM2G150776, GRMZM2G035395, GRMZM2G701789,
GRMZM2G301738, GRMZM2G175563, AC196502.3_FG003, GRMZM2G430371, GRMZM2G170499, GRMZM2G055827, GRMZM5G813474, GRMZM2G163224, GRMZM5G839876, GRMZM2G448174, GRMZM2G154463, GRMZM2G476636, GRMZM2G042552, GRMZM2G434445, GRMZM2G339499, GRMZM2G168369, GRMZM5G854666, GRMZM2G135558, GRMZM2G159660, GRMZM2G475263, GRMZM2G386350, GRMZM2G436391, GRMZM5G811408, GRMZM2G165354, AC235540.1_FG002,
GRMZM2G701596, GRMZM2G055643, GRMZM2G169009, GRMZM2G700021, GRMZM2G154595, GRMZM2G122274, AC191012.2_FG001, GRMZM2G031400, GRMZM2G173668, GRMZM2G019956, GRMZM2G560358, GRMZM2G017137, GRMZM2G314133, GRMZM2G127141, GRMZM2G064360, GRMZM2G325238, GRMZM2G060579, GRMZM2G176437, GRMZM2G002894, GRMZM2G141819, GRMZM2G006252, GRMZM2G011479, GRMZM2G156174, MIR394b, GRMZM2G033175,
GRMZM2G145579, GRMZM2G169149, GRMZM2G370155, GRMZM2G105321, GRMZM2G008093, GRMZM2G158489, GRMZM2G310069, GRMZM2G114793, GRMZM2G179325, GRMZM2G170509, GRMZM2G168629, GRMZM5G861479, GRMZM2G140032, GRMZM2G021607, GRMZM2G104377, GRMZM2G032887, GRMZM5G887077, GRMZM2G119759, GRMZM2G176521, GRMZM2G037413, GRMZM2G443560, GRMZM2G125345, AC186691.4_FG006, GRMZM2G470694, GRMZM2G081363,
GRMZM2G154678, GRMZM2G120047, GRMZM2G045979, GRMZM2G174854, GRMZM2G144890, GRMZM2G153426, AC206223.3_FG001, AC208204.3_FG006, GRMZM2G069018, GRMZM2G080110, GRMZM2G143392, GRMZM2G346920, GRMZM2G093125, GRMZM2G056546, GRMZM2G067964, GRMZM5G899379, GRMZM2G324276, GRMZM5G866918, GRMZM2G023059, GRMZM2G088320, GRMZM2G041223, GRMZM2G088290, GRMZM2G034991, GRMZM2G075680, GRMZM2G127695,
GRMZM2G080107, IVR1, GRMZM2G124441, GRMZM5G885872, GRMZM2G030862, GRMZM2G064330, GRMZM2G017474, GRMZM5G825437, GRMZM2G009443, GRMZM2G015314, AC234201.1_FG003, GRMZM2G422836, GRMZM2G097504, GRMZM2G148864, GRMZM2G049906, GRMZM2G113165, GRMZM2G027856, GRMZM2G124755, GRMZM2G035520, GRMZM2G345189, GRMZM2G121293, GRMZM2G099758, GRMZM2G100495, GRMZM2G143723, GRMZM2G132956,
GRMZM5G804575, GRMZM2G483598, GRMZM2G118205, GRMZM2G385931, GRMZM2G456603, GRMZM2G335657, GRMZM5G896604, GRMZM2G091445, GRMZM2G127431, GRMZM2G369391, GRMZM2G081642, GRMZM2G095822, GRMZM2G057958, GRMZM2G068230, GRMZM5G853392, GRMZM2G301853, GRMZM2G040068, GRMZM2G171051, GRMZM2G083475, GRMZM2G452887, MIR156g, GRMZM2G322817, GRMZM5G880410, GRMZM2G081048, GRMZM2G020996,
GRMZM2G053934, GRMZM2G041368, GRMZM2G418726, GRMZM2G700990, GRMZM2G121649, GRMZM2G047422, GRMZM2G435627, GRMZM2G173680, GRMZM6G924006, GRMZM2G086788, GRMZM2G158175, GRMZM2G050150, GRMZM2G312078, GRMZM2G168956, AC193503.3_FG004, GRMZM2G045431, GRMZM2G092101, GRMZM2G377615, AC202435.3_FG001, GRMZM2G127453, GRMZM2G403276, GRMZM2G157334, GRMZM2G002961, GRMZM2G021301, GRMZM2G109229,
GRMZM5G814057, GRMZM2G358238, GRMZM2G701798, GRMZM2G425910, GRMZM2G004054, GRMZM2G019280, GRMZM2G402987, GRMZM2G044771, GRMZM2G035370, GRMZM2G096577, GRMZM5G864397, csu861, GRMZM2G113382, AC203909.3_FG003, GRMZM5G882980, AC197246.3_FG003, GRMZM2G024898, GRMZM2G034278, GRMZM2G128171, GRMZM2G051955, GRMZM2G436084, GRMZM2G152278, MIR169r, GRMZM2G036752, GRMZM2G149216,
GRMZM2G590027, AC211403.4_FG005, GRMZM2G004856, GRMZM2G031991, GRMZM5G800112, GRMZM2G063394, GRMZM2G171716, GRMZM2G024038, GRMZM2G018951, GRMZM2G147500, GRMZM2G110395, AC234152.1_FG005, GRMZM2G527028, GRMZM2G036547, GRMZM2G102634, GRMZM5G887276, AC214543.3_FG001, GRMZM2G087081, AC203571.3_FG001, GRMZM2G465213, GRMZM2G062565, GRMZM2G097683, GRMZM2G147698, GRMZM2G057910, AC209208.3_FG005,
GRMZM2G159715, GRMZM2G000622, GRMZM2G019919, GRMZM2G069923, GRMZM2G017470, AO1, AC191708.3_FG002, GRMZM2G083538, GRMZM2G161040, AC196206.3_FG007, GRMZM2G156692, GRMZM2G111903, GRMZM5G834335, GRMZM2G423472, GRMZM2G113252, GRMZM2G329073, GRMZM2G419852, GRMZM2G325285, GRMZM2G078595, GRMZM2G441906, GRMZM2G079957, GRMZM2G441903, GRMZM2G022797, GRMZM2G147884, GRMZM2G073571,
GRMZM2G005848, GRMZM2G174625, GRMZM2G120971, GRMZM5G830747, GRMZM2G402171, AC211471.3_FG003, GRMZM5G854301, AC233898.1_FG003, GRMZM2G078926, GRMZM2G052279, AC210820.3_FG003, GRMZM2G071292, GRMZM2G357377, GRMZM2G326627, GRMZM2G172174, GRMZM2G124872, GRMZM2G096824, GRMZM2G015005, GRMZM2G022629, GRMZM2G080940, GRMZM2G112629, GRMZM2G133394, GRMZM2G701635, GRMZM2G429169, GRMZM2G153536,
GRMZM2G304010, GRMZM5G872373, GRMZM2G322328, GRMZM2G701594, GRMZM2G133624, GRMZM2G084767, GRMZM5G813606, GRMZM2G045970, GRMZM2G024051, GRMZM5G834553, GRMZM2G027439, GRMZM2G127338, GRMZM2G111415, GRMZM2G089029, GRMZM2G177198, GRMZM2G119361, GRMZM2G108084, GRMZM2G139029, GRMZM2G147614, AC185593.3_FG003, GRMZM2G149446, GRMZM2G096693, GRMZM2G455658, GRMZM2G126507, GRMZM2G118441,
GRMZM2G348959, GRMZM2G127328, GRMZM2G125649, GRMZM2G114930, GRMZM2G161146, GRMZM2G129034, GRMZM2G037650, GRMZM5G867445, GRMZM2G443889, GRMZM2G009163, GRMZM2G332423, GRMZM2G337815, GRMZM2G155422, sbp20, GRMZM5G883468, GRMZM2G045883, GRMZM2G181415, GRMZM5G825192, GRMZM5G855994, GRMZM2G049364, GRMZM2G356032, GRMZM2G046231, GRMZM2G367411, GRMZM5G812796, GRMZM2G099980,
GRMZM2G065466, GRMZM2G361993, GRMZM2G370026, AC194853.1_FG002, GRMZM2G137468, GRMZM2G107026, AC155376.2_FG002, GRMZM2G451037, GRMZM2G078252, GRMZM2G063942, GRMZM2G006468, GRMZM2G062429, GRMZM2G051793, GRMZM2G362890, GRMZM2G076064, GRMZM2G137286, GRMZM5G800723, GRMZM2G471304, GRMZM2G149414, GRMZM2G159752, GRMZM2G545891, GRMZM2G109291, GRMZM2G166616, GRMZM5G878823, GRMZM2G075229,
GRMZM2G153799, AC186189.3_FG004, GRMZM2G431445, GRMZM2G302002, GRMZM2G498079, GRMZM2G038291, GRMZM2G163717, GRMZM2G004696, GRMZM2G016649, GRMZM2G326235, GRMZM2G384755, GRMZM2G080034, AC209050.3_FG003, GRMZM2G356439, GRMZM2G030523, GRMZM2G137009, GRMZM5G894233, GRMZM5G846152, GRMZM2G476914, GRMZM2G034385, GRMZM2G149132, GRMZM2G371606, GRMZM2G108624, GRMZM2G459370, GRMZM2G162445,
GRMZM2G154447, GRMZM2G150932, GRMZM2G110140, GRMZM2G138516, GRMZM2G103116, GRMZM2G322413, GRMZM2G108600, GRMZM2G039600, GRMZM2G131629, GRMZM2G144985, GRMZM2G124745, AC234158.1_FG005, GRMZM2G171324, AC234171.1_FG001, GRMZM2G106647, GRMZM2G059013, GRMZM2G361513, GRMZM2G427826, GRMZM2G479546, GRMZM2G032336, AC204530.4_FG002, GRMZM2G107491, GRMZM2G569752, GRMZM2G144083, GRMZM2G353990,
GRMZM5G860120, GRMZM2G360387, AC194472.3_FG001, GRMZM2G114899, GRMZM2G167549, GRMZM2G105827, GRMZM2G063184, GRMZM2G118503, GRMZM2G168590, GRMZM2G002138, GRMZM2G177026, GRMZM2G361391, GRMZM5G844316, GRMZM2G051785, GRMZM2G006948, GRMZM2G050407, GRMZM2G060057, GRMZM2G033685, GRMZM2G071620, GRMZM2G703236, GRMZM2G092112, GRMZM2G083797, GRMZM2G059015, GRMZM5G877941, GRMZM2G152477,
MIR319d, GRMZM2G700573, GRMZM2G104176, GRMZM2G047409, GRMZM2G039445, GRMZM2G068259, GRMZM2G058366, GRMZM2G405706, GRMZM2G047695, GRMZM2G403797, GRMZM2G359786, GRMZM2G093855, GRMZM2G081682, GRMZM2G038019, GRMZM2G097647, GRMZM2G119499, AC213654.3_FG004, GRMZM2G111706, AC200240.3_FG002, GRMZM2G049672, GRMZM2G451604, GRMZM2G534288, GRMZM2G123996, GRMZM2G079832, GRMZM2G124466,
GRMZM2G170851, GRMZM5G886709, GRMZM2G077495, GRMZM2G171395, MIR390b, GRMZM2G180668, GRMZM5G881180, GRMZM2G152189, GRMZM2G078368, GRMZM2G104649, GRMZM5G842556, GRMZM2G160174, GRMZM2G414141, GRMZM2G071196, GRMZM2G384338, GRMZM2G082785, GRMZM2G701540, GRMZM2G054341, GRMZM2G153017, AC196161.3_FG002, GRMZM2G081462, GRMZM2G102802, GRMZM5G828783, GRMZM2G003426, GRMZM5G896832,
GRMZM2G158378, GRMZM2G412601, GRMZM2G154221, GRMZM2G137348, GRMZM2G107844, GRMZM2G165960, GRMZM2G039810, GRMZM2G162992, GRMZM2G158204, GRMZM2G105518, GRMZM2G025024, GRMZM2G312365, GRMZM2G163233, GRMZM2G105933, AC188744.3_FG009, GRMZM2G181104, GRMZM2G141214, GRMZM2G397002, GRMZM5G872399, GRMZM2G136081, GRMZM2G422649, GRMZM2G328785, AC195168.2_FG004, GRMZM2G014066, GRMZM2G095333,
GRMZM2G177539, GRMZM2G146948, GRMZM2G021621, GRMZM5G879432, GRMZM2G010280, GRMZM5G800598, GRMZM2G343442, GRMZM2G055826, AC198421.3_FG003, GRMZM2G064885, GRMZM2G019666, GRMZM2G134214, GRMZM2G150608, GRMZM2G555437, GRMZM2G703274, GRMZM2G095124, GRMZM2G006493, GRMZM2G462717, GRMZM2G079185, GRMZM2G108861, GRMZM2G701533, GRMZM2G028568, GRMZM2G037386, GRMZM2G034025, GRMZM2G152984,
GRMZM2G703156, GRMZM2G076410, GRMZM2G016457, GRMZM2G079468, GRMZM2G062052, GRMZM2G057576, GRMZM2G053210, GRMZM2G351482, GRMZM2G086730, GRMZM2G171912, GRMZM2G074572, GRMZM2G319875, GRMZM2G122965, GRMZM2G047097, GRMZM2G472780, GRMZM2G329532, GRMZM2G083977, AC202989.3_FG007, GRMZM2G083053, GRMZM2G315150, GRMZM2G151087, GRMZM2G148404, GRMZM2G355846, GRMZM2G178014, GRMZM2G354621,
AC205574.3_FG006, GRMZM5G803685, AC206169.3_FG002, GRMZM2G027016, GRMZM2G307152, GRMZM2G100747, GRMZM2G392624, GRMZM2G131378, GRMZM2G383807, GRMZM2G170734, GRMZM2G051174, GRMZM5G882527, GRMZM2G146222, GRMZM2G160862, GRMZM2G107473, GRMZM2G179733, GRMZM2G134066, GRMZM2G008490, AC214051.3_FG003, GRMZM2G322952, GRMZM5G832491, GRMZM2G061798, GRMZM2G380094, GRMZM2G047187, GRMZM2G125455,
GRMZM2G703826, GRMZM2G049347, GRMZM2G174558, GRMZM2G428386, GRMZM2G125432, GRMZM2G069687, AC209784.3_FG011, GRMZM5G843446, GRMZM5G862016, GRMZM2G154648, GRMZM5G866457, GRMZM2G046932, GRMZM2G076327, GRMZM2G476107, GRMZM2G356142, GRMZM2G180799, GRMZM5G816423, GRMZM2G067158, GRMZM2G359924, GRMZM2G423137, GRMZM2G051689, GRMZM2G058474, GRMZM2G045732, GRMZM2G094168, GRMZM2G352129,
GRMZM5G857930, GRMZM2G176056, GRMZM2G045844, GRMZM2G141948, AC212685.3_FG001, GRMZM2G446648, GRMZM2G099987, GRMZM2G133021, GRMZM2G059836, GRMZM2G040364, GRMZM2G055682, GRMZM2G103955, AC185108.3_FG006, GRMZM2G025924, GRMZM2G121546, GRMZM5G866699, GRMZM2G385628, AC194970.5_FG004, GRMZM2G380665, GRMZM2G074450, GRMZM2G085113, GRMZM2G068575, GRMZM5G898684, GRMZM2G143535, GRMZM2G000127,
GRMZM2G065276, GRMZM2G306732, GRMZM2G126055, GRMZM2G017709, GRMZM2G175955, GRMZM2G129585, GRMZM2G415251, GRMZM2G062289, GRMZM2G056467, GRMZM2G114758, GRMZM2G035595, GRMZM2G056022, GRMZM2G123128, GRMZM2G011968, GRMZM2G080355, AC187843.3_FG006, GRMZM2G562929, GRMZM2G326111, GRMZM2G146794, GRMZM2G070542, GRMZM2G154332, GRMZM2G017606, GRMZM2G010351, GRMZM5G806586, GRMZM2G367846,
GRMZM2G309847, MIR529, GRMZM2G163086, GRMZM2G378515, GRMZM2G081955, GRMZM2G015267, GRMZM2G010389, GRMZM2G007630, GRMZM2G437445, GRMZM2G155499, GRMZM2G150683, GRMZM2G085078, GRMZM2G041055, GRMZM5G865943, GRMZM2G701211, GRMZM2G133512, GRMZM2G099615, GRMZM2G029184, GRMZM2G117444, GRMZM5G844628, GRMZM2G700149, GRMZM2G346132, GRMZM2G138840, GRMZM5G824600, GRMZM2G009136,
GRMZM2G022175, GRMZM2G049641, GRMZM2G032905, GRMZM2G083763, GRMZM2G168149, GRMZM2G117858, GRMZM2G472376, GRMZM2G050309, GRMZM2G451231, GRMZM2G004480, GRMZM2G099669, GRMZM2G114844, GRMZM2G004548, GRMZM2G011010, GRMZM2G101926, AC205833.3_FG002, GRMZM2G055334, GRMZM2G121070, AC233910.1_FG003, GRMZM2G114841, GRMZM2G077401, GRMZM2G024607, GRMZM2G115390, GRMZM2G392177, GRMZM2G107721,
GRMZM2G413044, GRMZM5G848124, GRMZM2G165387, GRMZM2G098015, GRMZM2G076844, GRMZM2G127299, GRMZM2G136794, GRMZM2G325332, GRMZM2G423898, GRMZM2G316113, GRMZM2G156033, GRMZM2G161696, GRMZM2G037493, GRMZM6G748721, GRMZM2G064948, GRMZM2G091995, GRMZM2G408537, GRMZM2G162680, GRMZM2G073260, GRMZM2G091916, GRMZM2G428096, GRMZM2G421829, GRMZM2G145480, GRMZM2G131442, GRMZM2G094850,
GRMZM2G001934, GRMZM2G071907, GRMZM2G429118, GRMZM2G377477, GRMZM5G810756, GRMZM2G107985, AC186156.3_FG004, AC202959.3_FG001, GRMZM2G145914, GRMZM2G127123, GRMZM2G160687, GRMZM5G874717, GRMZM5G871727, GRMZM2G130659, GRMZM2G023073, GRMZM2G455869, GRMZM2G108077, GRMZM2G081812, GRMZM2G180021, GRMZM2G118345, CNR7, GRMZM2G049424, AC190587.3_FG005, GRMZM2G145556, GRMZM2G434170,
GRMZM2G441347, GRMZM5G875238, GRMZM2G335377, GRMZM2G043340, GRMZM2G367115, GRMZM5G811095, GRMZM2G168957, GRMZM2G078876, GRMZM2G387360, GRMZM2G173674, GRMZM2G125378, GRMZM2G497976, GRMZM2G117619, GRMZM2G017193, GRMZM2G394122, GRMZM2G128445, AC201891.3_FG001, AC204088.3_FG010, GRMZM2G469994, GRMZM2G052544, GRMZM2G007546, GRMZM2G155767, GRMZM2G054267, GRMZM2G022403, GRMZM2G140517,
GRMZM2G008994, GRMZM2G060986, GRMZM2G121354, GRMZM2G467934, GRMZM2G353043, GRMZM2G557158, GRMZM2G139650, GRMZM2G703858, GRMZM2G117193, GRMZM2G085405, GRMZM2G072973, GRMZM2G704285, GRMZM2G012980, GRMZM2G005749, GRMZM2G155321, GRMZM2G359322, GRMZM2G169645, GRMZM2G136838, GRMZM2G181002, GRMZM2G123107, GRMZM2G049839, AC182482.3_FG003, GRMZM2G000909, GRMZM2G169207, GRMZM2G098187,
GRMZM2G025854, GRMZM2G130131, GRMZM2G387383, GRMZM2G123550, GRMZM2G115981, GRMZM2G367431, GRMZM2G701576, GRMZM2G025518, GRMZM2G108997, GRMZM2G105387, GRMZM2G360234, GRMZM2G155357, GRMZM5G879527, AC183932.3_FG007, GRMZM2G066441, GRMZM2G362778, GRMZM2G080079, GRMZM2G150172, GRMZM2G042664, MIR166m, GRMZM2G300111, GRMZM2G152638, GRMZM5G811797, GRMZM2G473147, GRMZM2G171390,
GRMZM2G474451, GRMZM5G833760, GRMZM2G103617, GRMZM2G001911, GRMZM2G029632, GRMZM2G089056, GRMZM2G032807, GRMZM2G015730, GRMZM2G039129, GRMZM5G884349, GRMZM2G072894, GRMZM2G114182, GRMZM2G125020, GRMZM2G126816, GRMZM2G456618, GRMZM2G700580, GRMZM2G388823, GRMZM2G128748, GRMZM2G125495, GRMZM2G148646, GRMZM2G113844, GRMZM2G474777, GRMZM2G078667, GRMZM2G073399, GRMZM2G473182,
GRMZM2G446234, GRMZM2G099056, GRMZM2G174137, MIR167f, GRMZM2G473258, GRMZM2G132794, GRMZM2G064750, GRMZM2G020859, GRMZM2G401700, GRMZM2G030138, GRMZM2G160763, GRMZM2G037152, GRMZM2G151763, GRMZM2G421256, GRMZM2G068586, GRMZM2G119513, GRMZM2G059207, GRMZM2G066609, GRMZM2G123428, GRMZM2G088783, GRMZM2G704130, GRMZM5G868120, AC202855.3_FG004, GRMZM2G118241, GRMZM2G114924,
GRMZM2G160710, GRMZM2G082630, GRMZM2G030790, AC214648.3_FG001, AC203363.3_FG007, GRMZM5G843434, GRMZM2G413055, GRMZM2G438080, AC220970.4_FG002, GRMZM2G081676, GRMZM2G136121, GRMZM2G043632, GRMZM2G073356, GRMZM2G147714, AC187460.4_FG002, GRMZM2G070079, GRMZM2G702516, GRMZM2G007810, GRMZM2G017249, AC190589.2_FG002, GRMZM2G405064, GRMZM2G062541, GRMZM2G097706, GRMZM2G126734, GRMZM2G040728

Regulon: GRMZM2G164735 targets
Family: BBR-BPC
